A KEGG organism pathway
Organism: Populus euphratica (Euphrates poplar) (Eukaryotes > Plants > Eudicots > Willow family)
Genes are placed on KEGG's reference pathway by orthology. The organism may not use every step.

[Interactions and regulation (reference wiring, genes placed by orthology)]
105108846 [RAB5C] binds VPS34.
RABG3D group (RABG3D, 105139893 [RAB7A], 105126950 [RAB7A], 105134724 [RAB7A], 105142643 [RAB7A], 105115082 [RAB7A], 105123881 [RAB7A]) binds the complex of TUA2 group (TUA2, 105142316 [TUBA], 105114167 [TUBA], 105123540 [TUBA], 105120499 [TUBA], 105118307 [TUBA], 105126092 [TUBA], 105109358 [TUBA], 105132525 [TUBA]) + 105134860 [TUBB] group (105134860 [TUBB], 105128869 [TUBB], 105137367 [TUBB], 105114752 [TUBB], 105133100 [TUBB], 105124386 [TUBB], 105124401 [TUBB], 105131095 [TUBB], 105133924 [TUBB], 105133925 [TUBB], 105140093 [TUBB], 105117108 [TUBB], 105121982 [TUBB], 105129038 [TUBB], 105129050 [TUBB], 105135789 [TUBB], 105136926 [TUBB], 105135888 [TUBB], 105114334 [TUBB], 105126006 [TUBB], 105126007 [TUBB]).
TUA2 group binds 105134860 [TUBB] group.

[Genes]
105135671: syntaxin-81-like [K08492]
105133637: syntaxin-81-like isoform X1 [K08492]
105129645: 25.3 kDa vesicle transport protein isoform X1 [K08517]
105133989: 25.3 kDa vesicle transport protein [K08517]
105142588: 25.3 kDa vesicle transport protein-like [K08517]
105108846: ras-related protein RHN1-like [K07889]
VPS34 (105138301): phosphatidylinositol 3-kinase, root isoform [K00914; EC 2.7.1.137]
VHA-A (105131676): V-type proton ATPase catalytic subunit A [K02145; EC 7.1.2.2]
105141136: V-type proton ATPase catalytic subunit A [K02145; EC 7.1.2.2]
105141193: V-type proton ATPase subunit B 2 isoform X1 [K02147]
105140588: V-type proton ATPase subunit B 2 isoform X1 [K02147]
105109075: V-type proton ATPase subunit C [K02148]
105140606: V-type proton ATPase subunit C-like isoform X1 [K02148]
105110552: V-type proton ATPase subunit D [K02149]
105135323: V-type proton ATPase subunit E-like [K02150]
105107274: V-type proton ATPase subunit E-like isoform X1 [K02150]
105132572: V-type proton ATPase subunit E-like [K02150]
105108871: V-type proton ATPase subunit E2-like [K02150]
105138126: V-type proton ATPase subunit F [K02151]
105137156: V-type proton ATPase subunit G 1-like [K02152]
105130781: V-type proton ATPase subunit G 1-like [K02152]
105108466: V-type proton ATPase subunit G-like [K02152]
VATG3 (105110599): V-type proton ATPase subunit G3 [K02152]
105141861: V-type proton ATPase subunit e1 [K02153]
105113223: V-type proton ATPase subunit e1 [K02153]
105140150: V-type proton ATPase subunit a2-like [K02154]
105128812: V-type proton ATPase subunit a2-like isoform X1 [K02154]
VHA-A2 (105141975): V-type proton ATPase subunit a3 [K02154]
105134461: V-type proton ATPase subunit a3-like [K02154]
105111431: V-type proton ATPase subunit d2 [K02146]
105139639: V-type proton ATPase subunit H isoform X1 [K02144]
105127793: V-type proton ATPase 16 kDa proteolipid subunit [K02155]
105128826: V-type proton ATPase subunit c2 [K02155]
105134489: V-type proton ATPase subunit c1 [K02155]
105140138: V-type proton ATPase 16 kDa proteolipid subunit [K02155]
105126683: V-type proton ATPase subunit c2-like [K02155]
105141640: V-type proton ATPase subunit c1 [K02155]
105119450: V-type proton ATPase subunit c''2-like [K03661]
105122369: V-type proton ATPase subunit c''2-like [K03661]
105127086: V-type proton ATPase subunit c''2 [K03661]
105139893: ras-related protein Rab7-like [K07897; EC 3.6.5.2]
105126950: ras-related protein Rab7 [K07897; EC 3.6.5.2]
105134724: ras-related protein Rab7 [K07897; EC 3.6.5.2]
105142643: ras-related protein Rab7-like [K07897; EC 3.6.5.2]
RABG3D (105108838): ras-related protein Rab7 [K07897; EC 3.6.5.2]
105115082: ras-related protein Rab7-like [K07897; EC 3.6.5.2]
105123881: ras-related protein Rab7-like [K07897; EC 3.6.5.2]
105142316: tubulin alpha-6 chain-like [K07374]
105114167: tubulin alpha chain [K07374]
TUA2 (105129780): tubulin alpha-4 chain [K07374]
105123540: tubulin alpha-3 chain-like [K07374]
105120499: tubulin alpha chain-like isoform X1 [K07374]
105118307: tubulin alpha-4 chain-like [K07374]
105126092: tubulin alpha-3 chain [K07374]
105109358: tubulin alpha chain-like [K07374]
105132525: tubulin alpha-3 chain [K07374]
105134860: tubulin beta chain [K07375]
105128869: tubulin beta chain [K07375]
105137367: tubulin beta-5 chain-like [K07375]
105114752: tubulin beta chain-like [K07375]
105133100: tubulin beta-2 chain [K07375]
105124386: tubulin beta chain-like [K07375]
105124401: tubulin beta-5 chain-like [K07375]
105131095: tubulin beta-2 chain-like [K07375]
105133924: tubulin beta-1 chain-like [K07375]
105133925: tubulin beta-5 chain [K07375]
105140093: tubulin beta chain-like [K07375]
105117108: tubulin beta chain-like [K07375]
105121982: tubulin beta chain-like [K07375]
105129038: tubulin beta-1 chain-like [K07375]
105129050: tubulin beta chain-like [K07375]
105135789: tubulin beta-5 chain-like [K07375]
105136926: tubulin beta-5 chain-like [K07375]
105135888: tubulin beta chain-like [K07375]
105114334: tubulin beta chain-like [K07375]
105126006: tubulin beta-4 chain-like [K07375]
105126007: tubulin beta-4 chain-like [K07375]
105109482: putative 1-phosphatidylinositol-3-phosphate 5-kinase FAB1D [K00921; EC 2.7.1.150]
105118836: 1-phosphatidylinositol-3-phosphate 5-kinase FAB1B-like isoform X1 [K00921; EC 2.7.1.150]
105134010: 1-phosphatidylinositol-3-phosphate 5-kinase FAB1B-like isoform X1 [K00921; EC 2.7.1.150]
105142608: 1-phosphatidylinositol-3-phosphate 5-kinase FAB1B-like isoform X1 [K00921; EC 2.7.1.150]
105135145: putative 1-phosphatidylinositol-3-phosphate 5-kinase FAB1D [K00921; EC 2.7.1.150]
105124743: putative 1-phosphatidylinositol-3-phosphate 5-kinase FAB1C isoform X1 [K00921; EC 2.7.1.150]
105135481: putative 1-phosphatidylinositol-3-phosphate 5-kinase FAB1C isoform X1 [K00921; EC 2.7.1.150]
105109673: protein transport protein Sec61 subunit alpha-like [K10956]
105121260: preprotein translocase subunit SCY1, chloroplastic-like isoform X1 [K10956]
105129290: LOW QUALITY PROTEIN: protein transport protein Sec61 subunit alpha-like [K10956]
105129291: protein transport protein Sec61 subunit alpha-like [K10956]
105139354: protein transport protein Sec61 subunit alpha-like [K10956]
105114984: preprotein translocase subunit SCY1, chloroplastic-like isoform X1 [K10956]
105139592: protein transport protein Sec61 subunit beta [K09481]
105120773: protein transport protein Sec61 subunit beta-like [K09481]
105131857: protein transport protein Sec61 subunit beta-like [K09481]
105134424: calreticulin-3-like [K08057]
105116058: calreticulin-3-like [K08057]
105113086: calreticulin-3-like [K08057]
105125151: calreticulin isoform X1 [K08057]
105134292: calreticulin-like [K08057]
105113578: calreticulin-3-like [K08057]
105136600: calnexin homolog [K08054]
105110246: calnexin homolog [K08054]
ROP9 (105142440): rac-like GTP-binding protein ARAC7 [K04392]
105109619: rac-like GTP-binding protein RAC2 [K04392]
105139559: rac-like GTP-binding protein ARAC8 [K04392]
105140663: rac-like GTP-binding protein RAC13 [K04392]
105128576: rac-like GTP-binding protein ARAC8 [K04392]
105131370: rac-like GTP-binding protein RAC2 [K04392]
105134644: rac-like GTP-binding protein RAC2 [K04392]
105132941: rac-like GTP-binding protein ARAC5 [K04392]
105138694: rac-like GTP-binding protein RHO1 [K04392]
105141222: rac-like GTP-binding protein 5 [K04392]
105116783: rac-like GTP-binding protein RHO1 isoform X1 [K04392]
105119177: rac-like GTP-binding protein 3 [K04392]
105140903: rac-like GTP-binding protein 5 [K04392]
105109887: rac-like GTP-binding protein ARAC1 [K04392]

Name of this pathway: Phagosome - Populus euphratica (Euphrates poplar)
KEGG pathway peu04145
Class: Cellular Processes > Transport and catabolism
